# Protein biosynthesis > translation initiation > Pre-Initiation Complex (PIC) module > eIF3 mRNA-to-PIC binding complex > component eIF3i

Organism: Coffea canephora
Source: MapMan bin assignment (PLAZA 5.0)

Genes assigned to this bin (2):
- Cc10_g14000
- Cc10_g15990

Identifier: 17.4.1.3.9
Parent bin: Protein biosynthesis > translation initiation > Pre-Initiation Complex (PIC) module > eIF3 mRNA-to-PIC binding complex
